Organism: Asparagus officinalis
Source: MapMan bin assignment (PLAZA 5.0)

Genes assigned to this bin (1):
- evm.TU.AsparagusV1_02.1419.V1.1

MapMan bin: Phytohormone action > gibberellin > modification and degradation > SAM-dependent carboxyl methyltransferase (GAMT)
Identifier: 11.6.3.2
Parent bin: Phytohormone action > gibberellin > modification and degradation
